Organism: Ziziphus jujuba
Source: PlantRegMap
Method: promoter motif matches that lie in conserved elements or pass the FunTFBS conservation filter

Targets with a functional binding site (FunTFBS) (9):
LOC107412766, LOC107416003, LOC107419806, LOC107420880, LOC107422957, LOC107423020, LOC107423195, LOC107425018, LOC107425875

Targets with a motif in a conserved element (86):
LOC107434238, LOC107425318, LOC107423457, TRNAD-GUC, LOC107407146, LOC107424587, LOC107419025, LOC107434157, LOC107432526, LOC107406385, LOC107422027, LOC107434918, LOC107433221, LOC107420177, LOC107407365, LOC107414128, LOC107411955, LOC107424966, LOC107403500, LOC107420010, LOC107426548, LOC107432984, LOC107430836, LOC107414192, LOC107425438,
LOC107426602, LOC107424462, LOC107427577, LOC107415679, LOC107416701, LOC107433509, LOC107429128, LOC107433345, LOC107421435, LOC107426049, LOC107431222, LOC107434917, LOC107406230, LOC107413249, LOC107412714, LOC107430238, LOC107405642, LOC107420845, LOC107406070, LOC107417992, LOC107433691, LOC107425662, LOC107428034, LOC107424172, LOC107404600,
LOC107405366, LOC107426219, LOC107416098, LOC107405384, LOC107408434, LOC107421336, LOC107430904, TRNAA-UGC, LOC107434406, LOC107425911, LOC107413122, LOC107427918, LOC107415321, LOC107428255, LOC107429220, LOC107418717, LOC107426953, LOC107415133, LOC107411438, LOC107423934, LOC107431938, LOC107432355, TRNAS-UGA, LOC107430819, LOC107415212,
LOC107422457, LOC107422959, LOC107405086, LOC107406017, LOC107425481, LOC107420860, LOC107415239, LOC107406907, LOC107426740, LOC107416761, LOC107424845

Regulon: LOC107423780 targets
Product: NAC domain-containing protein 43
